A KEGG organism pathway
Organism: Stenotrophomonas forensis (Prokaryotes > Bacteria > other Gammaproteobacteria > Stenotrophomonas)
The steps and any description are KEGG's general ones. This genome's genes are matched to them by orthology.
Only part of this genome's gene assignments is listed here.

Genes
K5L94_18930: family 20 glycosylhydrolase [K12373; EC 3.2.1.52]

This pathway is Other glycan degradation - Stenotrophomonas forensis.
KEGG pathway sfoe00511
Class: Metabolism > Glycan biosynthesis and metabolism
